7-cyano-7-deazaguanine biosynthesis in Rugamonas aquatica

Class: Purine metabolism. Proteins placed by automatic annotation (unreviewed entries).

Member: 6-carboxytetrahydropterin synthase (EC 4.1.2.50). Genes: queD (GEV02_02155, A0A6A7MV96)
  7,8-dihydroneopterin 3'-triphosphate + H2O = 6-carboxy-5,6,7,8-tetrahydropterin + triphosphate + acetaldehyde + 2 H(+) [RHEA:27966]
Member: 7-carboxy-7-deazaguanine synthase (EC 4.3.99.3). Genes: queE (GEV02_02150, A0A6A7MVY3)
  6-carboxy-5,6,7,8-tetrahydropterin + H(+) = 7-carboxy-7-carbaguanine + NH4(+) [RHEA:27974]
Member: 7-cyano-7-deazaguanine synthase (EC 6.3.4.20). Genes: queC (GEV02_31380, A0A6A7NC57)
  7-carboxy-7-carbaguanine + NH4(+) + 2 ATP = 7-cyano-7-carbaguanine + 2 AMP + 2 diphosphate + 2 H(+) [RHEA:27982]
